MapMan bin: Multi-process regulation > SnRK1-kinase regulatory system > SnRK1-interacting factor (FLZ)
Species: Citrus clementina
Database: MapMan bin assignment (PLAZA 5.0)
Identifier: 27.3.3
Parent bin: Multi-process regulation > SnRK1-kinase regulatory system

Genes assigned to this bin (14):
- LOC18055372 (uncharacterized LOC18055372)
- LOC18055076 (uncharacterized LOC18055076)
- LOC18048229 (uncharacterized LOC18048229)
- LOC18042505 (uncharacterized LOC18042505)
- LOC18032344 (uncharacterized LOC18032344)
- LOC18047178 (protein MARD1)
- LOC18036380 (uncharacterized LOC18036380)
- LOC18049756 (uncharacterized LOC18049756)
- LOC18031416 (protein MARD1)
- LOC18047169 (uncharacterized LOC18047169)
- LOC18055507 (protein MARD1)
- LOC18036568 (uncharacterized LOC18036568)
- LOC18032855 (uncharacterized LOC18032855)
- LOC18036189 (uncharacterized LOC18036189)
